NAD/NADH phosphorylation and dephosphorylation

Organism: Nelumbo nucifera
Source: SacredlotusCyc enzyme list, placed on PMN pathways by enzyme name (computationally predicted pathway/genome database)

Reactions in order:
1. NAD+ + NADPH <=> NADH + NADP+ (EC 1.6.1.2, 1.6.1.1, 1.6.1.3; PYRNUTRANSHYDROGEN-RXN)
   no enzyme is linked to this step in the database
   follows step 3
2. NAD+ + ATP => H+ + NADP+ + ADP (EC 2.7.1, 2.7.1.23; NAD-KIN-RXN)
   enzyme: NAD kinase, encoded by LOC104587534, LOC104606325, LOC104605835, LOC104589946, LOC104606668, LOC104608415
   follows step 3
3. NADP+ + H2O => NAD+ + phosphate (EC 3.1.3.108; RXN-5822; location: periplasm (sensu Gram-negative Bacteria), cytosol)
   no enzyme is linked to this step in the database
   follows step 1
4. 4 H+ [out] + NAD+ [in] + a ubiquinol <=> 5 H+ [in] + NADH [in] + a ubiquinone (EC 7.1.1.2; NADH-DEHYDROG-A-RXN; location: inner membrane (sensu Gram-negative Bacteria))
   enzyme: NADH:ubiquinone oxidoreductase (H+-transporting), encoded by LOC104586201, LOC104609560, LOC104609721, LOC104592623, LOC104599199, LOC104592852, LOC104610889, LOC104610939, LOC104599792, LOC104611338, LOC104611339, LOC104587243, LOC104593279, LOC104593899, LOC104613061, LOC104601489, LOC104601644, LOC104601832, LOC104601922, LOC104591722, LOC104602741, LOC104603362, LOC104603441, LOC104588854, LOC104588881, LOC109114724, LOC104604412, LOC104595689, LOC104589639, NDHK, NDHC, NDHB, NDHD, NDHG, NDHI, NDHA, LOC104606178, LOC104590591, LOC104607307, LOC104607659, LOC104607782, LOC104591674, LOC104591757, LOC104608567, LOC104608844
   enzyme: NADH:ubiquinone oxidoreductase, encoded by LOC104587537, LOC104612585, LOC104601392, LOC104594915, LOC104605644, LOC104605690, LOC104605691, LOC104590118
5. NADH + ATP => H+ + NADPH + ADP (EC 2.7.1, 2.7.1.86; NADH-KINASE-RXN)
   no enzyme is linked to this step in the database
   follows step 6
6. NADPH + H2O => NADH + phosphate (EC 3.1.3; RXN-7703)
   no enzyme is linked to this step in the database
   follows step 4

Genes (59): LOC104587534, LOC104606325, LOC104605835, LOC104589946, LOC104606668, LOC104608415, LOC104586201, LOC104609560, LOC104609721, LOC104592623, LOC104599199, LOC104592852, LOC104610889, LOC104610939, LOC104599792, LOC104611338, LOC104611339, LOC104587243, LOC104593279, LOC104587537, LOC104612585, LOC104593899, LOC104601392, LOC104613061, LOC104601489, LOC104601644, LOC104601832, LOC104601922, LOC104591722, LOC104602741, LOC104603362, LOC104603441, LOC104594915, LOC104588854, LOC104588881, LOC109114724, LOC104604412, LOC104605644, LOC104595689, LOC104589639, LOC104605690, LOC104605691, ndhK, ndhC, ndhB, ndhD, ndhG, ndhI, ndhA, LOC104590118, LOC104606178, LOC104590591, LOC104607307, LOC104607659, LOC104607782, LOC104591674, LOC104591757, LOC104608567, LOC104608844

Identifier: PWY-5083
Pathway class: NAD Metabolism
Linked pathways: NAD+ -> NAD de novo biosynthesis I (from aspartate)
Evidence in the reference record: computational

Summary (from the reference record of this pathway):
General Background The pyridine nucleotides coenzymes NAD and NADP are omnipresent in all living organisms and are involved in a vast amount of reactions with an enormous variety of corresponding enzymes (>17% of all classified enzymes). The majority of these enzymes exhibit absolute stereospecificity, and use the coenzymes as acceptors for a hydride ion (H-) or an equivalent thereof originating from the reaction substrate. In most cases there is a specific interaction between the enzyme and the coenzyme, causing a change in the coenzyme stereochemistry. Based on this fact the pyridine nucleotide coenzymes are sometimes referred to as "cosubstrates" [PMID 3157549]. The dynamics and regulative aspects of both phosphorylation and desphosphorylation of NAD and NADH are not well understood. Whereas the importance of e.g. NAD(H) and NADP(H) is obvious through their close involvement in energy metabolism and reductive biosynthesis, their interconversion and the role of some of the participating enzymes requires further research. About This Pathway NAD kinases are found in all organisms indicating a crucial role for this enzyme. The enzymes have been discussed in the context of maintaining a physiological balance of reactive oxygen species (ROS) generated in mitochondria [PMID 15247403], where significant changes in the NADP+/NAD+ ratio arte observed upon oxidative stress [PMID 11337409]. On the other side a novel NADH kinase has been identified in Arabidopsis which is not associated with mitochondria and related metabolic processes. This NADH kinase has been discussed in connection with an increased metabolic flexibility of nicotinamide metabolism by uncoupling NADP+ synthesis from the redox status of the corresponding pool. However, further research is required to precisely describe its physiological role in the cell [PMID 15347288]. The interconversion of NAD+ to NAD(H) can be performed by two enzymes that are included in this pathway, the NAD(P) transhydrogenase (E.C. 1.6.1.1) where another pyridine nucleotide redox carrier is the acceptor of the hydride ion [PMID 10548498], and the NADH-ubiquinone oxidoreductase (E.C. 1.6.5.3), (also referred to as complex I), which couples oxidation of NAD(H) to the reduction of ubiquinone (and vice versa) [PMID 12837548]. The hydrolysis of NADP and NADPH in plants is carried out by corresponding phosphatases in dependence on the plant developmental stages and metabolic requirements. The NADP phosphatase activity correlates with the dormancy state of Avena sativa caryopses being involved in the maintenance of steady ratios of NADP and NADPH during seed imbibition, in spite of likewise increased NAD kinase activities [PMID 10944152]. While all of the processes and reactions mentioned so far are universal, the last two enzymes in this pathway have been described only in certain eukaryotic organisms. NADH kinase has been described only in green plants and several yeast species [PMID 15347288, 642063, 642066], and NADPH phosphatase was described only in Zea mays [PMID 16658848].
